Pyrimidine metabolism - Pseudobacter ginsenosidimutans
KEGG pathway pgo00240
Organism: Pseudobacter ginsenosidimutans (Prokaryotes > Bacteria > Bacteroidota > Pseudobacter)
Projected from a reference pathway through KEGG orthologs, so not all of it need apply to this organism.
Class: Metabolism > Nucleotide metabolism

De novo pyrimidine biosynthesis, glutamine (+ PRPP) => UMP (module M00051, partly present):
1) L-Glutamine => Carbamoyl phosphate. 2 ATP + L-Glutamine + HCO3- + H2O <=> 2 ADP + Orthophosphate + L-Glutamate + Carbamoyl phosphate (R00575, EC 6.3.5.5). Catalysed by carbamoyl-phosphate synthase large subunit: carB (FSB84_08895); carbamoyl-phosphate synthase small subunit: carA (FSB84_28565).
2) Carbamoyl phosphate => N-Carbamoyl-L-aspartate. Carbamoyl phosphate + L-Aspartate <=> Orthophosphate + N-Carbamoyl-L-aspartate (R01397, EC 2.1.3.2). Catalysed by aspartate carbamoyltransferase catalytic subunit: FSB84_26305.
3) N-Carbamoyl-L-aspartate <=> (S)-Dihydroorotate. (S)-Dihydroorotate + H2O <=> N-Carbamoyl-L-aspartate (R01993, EC 3.5.2.3). Catalysed by dihydroorotase: FSB84_11090, FSB84_23240.
4) (S)-Dihydroorotate <=> Orotate. (S)-Dihydroorotate + Quinone <=> Orotate + Hydroquinone (R01868, EC 1.3.5.2). Catalysed by dihydroorotate dehydrogenase: FSB84_10960.
5) Orotate + 5-Phospho-alpha-D-ribose 1-diphosphate <=> Orotidine 5'-phosphate. Orotidine 5'-phosphate + Diphosphate <=> Orotate + 5-Phospho-alpha-D-ribose 1-diphosphate (R01870, EC 2.4.2.10). Catalysed by orotate phosphoribosyltransferase: FSB84_26285.
6) Orotidine 5'-phosphate => UMP. Orotidine 5'-phosphate <=> UMP + CO2 (R00965, EC 4.1.1.23). Catalysed by orotidine-5'-phosphate decarboxylase: pyrF (FSB84_28975).

Pyrimidine ribonucleotide biosynthesis, UMP => UDP/UTP,CDP/CTP (module M00052, partly present):
1) UMP <=> UDP. ATP + UMP <=> ADP + UDP (R00158, EC 2.7.4.22). Catalysed by uridylate kinase: FSB84_08135.
2) UDP <=> UTP. Reaction R00156. No gene is listed for this step.
3) UTP => CTP. ATP + UTP + Ammonia <=> ADP + Orthophosphate + CTP (R00571, EC 6.3.4.2). Catalysed by CTP synthase: FSB84_29815. Alternatively: ATP + UTP + L-Glutamine + H2O <=> ADP + Orthophosphate + CTP + L-Glutamate (R00573, EC 6.3.4.2). Catalysed by CTP synthase: FSB84_29815.
4) CTP <=> CDP. Reaction R00570. No gene is listed for this step.

Pyrimidine deoxyribonucleotide biosynthesis, UDP => dTTP (module M00938, partly present):
1) UDP => dUDP. dUDP + Thioredoxin disulfide + H2O <=> Thioredoxin + UDP (R02018, EC 1.17.4.1). Catalysed by ribonucleoside-diphosphate reductase alpha chain: FSB84_10340, FSB84_30020, FSB84_09415; ribonucleoside-diphosphate reductase beta chain: FSB84_10335, FSB84_30015.
2) dUDP <=> dUTP. Reaction R02331. No gene is listed for this step.
3) dUTP => dUMP. dUTP + H2O <=> dUMP + Diphosphate (R02100, EC 3.6.1.23). Catalysed by dUTP diphosphatase: FSB84_03550.
4) dUMP => dTMP. dUMP + 5,10-Methylenetetrahydrofolate <=> Dihydrofolate + dTMP (R02101, EC 2.1.1.45). Catalysed by thymidylate synthase: FSB84_29165.
5) dTMP => dTDP. Reaction R02094. No gene is listed for this step.
6) dTDP <=> dTTP. Reaction R02093. No gene is listed for this step.

Further reactions:
3-Oxopropanoate => 3-Hydroxypropanoate. 3-Hydroxypropanoate + NADP+ <=> 3-Oxopropanoate + NADPH + H+ (R09289, EC 1.1.1.-). Catalysed by 3-hydroxy acid dehydrogenase / malonic semialdehyde reductase: FSB84_01715.
Uracil => UMP. UMP + Diphosphate <=> Uracil + 5-Phospho-alpha-D-ribose 1-diphosphate (R00966, EC 2.4.2.9). Catalysed by uracil phosphoribosyltransferase: FSB84_03505; pyrimidine operon attenuation protein / uracil phosphoribosyltransferase: FSB84_26030, pyrR (FSB84_26310).
UMP => Uridine. UMP + H2O <=> Uridine + Orthophosphate (R00963, EC 3.1.3.5). Catalysed by 5'/3'-nucleotidase: surE (FSB84_02220), surE (FSB84_07085).
Uridine <=> Uracil. Uridine + Orthophosphate <=> Uracil + alpha-D-Ribose 1-phosphate (R01876, EC 2.4.2.3). Catalysed by uridine phosphorylase: FSB84_15725.
dUMP => Deoxyuridine. dUMP + H2O <=> Deoxyuridine + Orthophosphate (R02102, EC 3.1.3.5). Catalysed by 5'/3'-nucleotidase: surE.
Deoxyuridine => dUMP. ATP + Deoxyuridine <=> ADP + dUMP (R02099, EC 2.7.1.21). Catalysed by thymidine kinase: FSB84_00960.
Deoxyuridine <=> Uracil. Deoxyuridine + Orthophosphate <=> Uracil + 2-Deoxy-D-ribose 1-phosphate (R02484, EC 2.4.2.3). Catalysed by uridine phosphorylase: FSB84_15725.
dTMP => Thymidine. dTMP + H2O <=> Thymidine + Orthophosphate (R01569, EC 3.1.3.5). Catalysed by 5'/3'-nucleotidase: surE.
Thymidine => dTMP. ATP + Thymidine <=> ADP + dTMP (R01567, EC 2.7.1.21). Catalysed by thymidine kinase: FSB84_00960.
dTTP => dTMP. dTTP + H2O <=> dTMP + Diphosphate (R11323, EC 3.6.1.-). Catalysed by nucleoside triphosphate pyrophosphatase: maf (FSB84_21895).
UTP => UMP. UTP + H2O <=> UMP + Diphosphate (R00662, EC 3.6.1.-). Catalysed by nucleoside triphosphate pyrophosphatase: maf.
CTP => CMP. CTP + H2O <=> CMP + Diphosphate (R00515, EC 3.6.1.-). Catalysed by nucleoside triphosphate pyrophosphatase: maf.
CMP => Cytidine. CMP + H2O <=> Cytidine + Orthophosphate (R00511, EC 3.1.3.5). Catalysed by 5'/3'-nucleotidase: surE.
CMP <=> CDP. ATP + CMP <=> ADP + CDP (R00512, EC 2.7.4.25). Catalysed by CMP/dCMP kinase: FSB84_29940.
CDP => dCDP. dCDP + Thioredoxin disulfide + H2O <=> Thioredoxin + CDP (R02024, EC 1.17.4.1). Catalysed by ribonucleoside-diphosphate reductase alpha chain: FSB84_10340, FSB84_30020, FSB84_09415; ribonucleoside-diphosphate reductase beta chain: FSB84_10335, FSB84_30015.
dCMP => Deoxycytidine. dCMP + H2O <=> Deoxycytidine + Orthophosphate (R01664, EC 3.1.3.5). Catalysed by 5'/3'-nucleotidase: surE.
Deoxycytidine => dCMP. ATP + Deoxycytidine <=> ADP + dCMP (R01666, EC 2.7.1.74). Catalysed by deoxyadenosine/deoxycytidine kinase: FSB84_11395.
dCMP <=> dCDP. ATP + dCMP <=> ADP + dCDP (R01665, EC 2.7.4.25). Catalysed by CMP/dCMP kinase: FSB84_29940.
Deoxycytidine => Deoxyuridine. Deoxycytidine + H2O <=> Deoxyuridine + Ammonia (R02485, EC 3.5.4.5). Catalysed by cytidine deaminase: FSB84_21700.
dCTP => dUTP. dCTP + H2O <=> dUTP + Ammonia (R02325, EC 3.5.4.13). Catalysed by dCTP deaminase: FSB84_18335.
Cytidine => Uridine. Cytidine + H2O <=> Uridine + Ammonia (R01878, EC 3.5.4.5). Catalysed by cytidine deaminase: FSB84_21700.
3'-UMP => Uridine. 3'-UMP + H2O <=> Uridine + Orthophosphate (R01877, EC 3.1.3.6). Catalysed by 5'/3'-nucleotidase: surE.
3'-CMP => Cytidine. 3'-CMP + H2O <=> Cytidine + Orthophosphate (R02370, EC 3.1.3.6). Catalysed by 5'/3'-nucleotidase: surE.

Compounds on the reference map, across all species:
UDP; DNA; RNA; CMP; CTP; L-Glutamine; UTP; Urea; beta-Alanine; UMP; Uracil; CDP; 5-Phospho-alpha-D-ribose 1-diphosphate; Carbamoyl phosphate; Thymine; Thymidine; 3-Oxopropanoate; dCMP; Orotate; Uridine; (S)-Dihydroorotate; dTDP; dTMP; dUMP; Cytosine; Malonate; 5,6-Dihydrouracil; N-Carbamoyl-L-aspartate; dCTP; dTTP; dUTP; Cytidine; Deoxyuridine; 2-Deoxy-D-ribose 1-phosphate; dCDP; Barbiturate; Deoxycytidine; 3',5'-Cyclic CMP; 3-Hydroxypropanoate; Orotidine 5'-phosphate; Pseudouridine 5'-phosphate; (R)-3-Amino-2-methylpropanoate; dUDP; 3'-UMP; Carbamate; Pseudouridine; Methylmalonate; 2',3'-Cyclic CMP; 2',3'-Cyclic UMP; 5-Methylcytosine; 3-Ureidopropionate; 5-Hydroxymethyldeoxycytidylate; 5-Methylbarbiturate; 3'-CMP; P1,P4-Bis(5'-uridyl) tetraphosphate; 2'-Deoxy-5-hydroxymethylcytidine-5'-diphosphate; 2'-Deoxy-5-hydroxymethylcytidine-5'-triphosphate; 3-Oxo-3-ureidopropanoate; (Z)-3-Ureidoacrylate peracid; (Z)-3-Peroxyaminoacrylate; Aminoacrylate; Ureidoacrylate; 3-Oxo-3-ureidoisobutyrate; (R)-5,6-Dihydrothymine; (R)-3-Ureidoisobutyrate; 3',5'-Cyclic UMP

Related pathways:
Pentose phosphate pathway; Arginine biosynthesis; Alanine, aspartate and glutamate metabolism; Valine, leucine and isoleucine degradation; beta-Alanine metabolism
